A KEGG organism pathway
Organism: Halobacteroides halobius (Prokaryotes > Bacteria > Clostridia > Halobacteroides)
Derived from the reference map by orthology, which does not show that the pathway is active here.
Only part of this genome's gene assignments is listed here.

[Reactions]
* 1-Hydroxymethylnaphthalene => 1-Naphthaldehyde. 1-Hydroxymethylnaphthalene + NAD+ <=> 1-Naphthaldehyde + NADH + H+ (R06917, EC 1.1.1.1). Catalysed by acetaldehyde dehydrogenase / alcohol dehydrogenase: Halha_0037, Halha_1027.
* (2-Naphthyl)methanol => 2-Naphthaldehyde. (2-Naphthyl)methanol + NAD+ <=> 2-Naphthaldehyde + NADH + H+ (R06927, EC 1.1.1.1). Catalysed by acetaldehyde dehydrogenase / alcohol dehydrogenase: Halha_0037, Halha_1027.

Name of this pathway: Naphthalene degradation - Halobacteroides halobius
KEGG pathway hhl00626
Class: Metabolism > Xenobiotics biodegradation and metabolism
